Organism: Tsukamurella tyrosinosolvens. Proteins placed by automatic annotation (unreviewed entries).

Member: glutathione gamma-glutamate hydrolase (EC 3.4.19.13); gamma-glutamyltransferase (EC 2.3.2.2). Genes: SAMN04489793_3699 (A0A1H4X1G9)
  an S-substituted glutathione + H2O = an S-substituted L-cysteinylglycine + L-glutamate [RHEA:59468]
  glutathione + H2O = L-cysteinylglycine + L-glutamate [RHEA:28807]
  an N-terminal (5-L-glutamyl)-[peptide] + an alpha-amino acid = 5-L-glutamyl amino acid + an N-terminal L-alpha-aminoacyl-[peptide] [RHEA:23904]

Pathway: glutathione metabolism (sulfur metabolism) in Tsukamurella tyrosinosolvens.
